A KEGG organism pathway
Organism: Erysipelothrix enhydrae (Prokaryotes > Bacteria > other Bacillota > Erysipelothrix)
The steps and any description are KEGG's general ones. This genome's genes are matched to them by orthology.
Only part of this genome's gene assignments is listed here.

## Reactions
- trans-3-Chloro-2-propene-1-ol => trans-3-Chloroallyl aldehyde. trans-3-Chloro-2-propene-1-ol + NAD+ <=> trans-3-Chloroallyl aldehyde + NADH + H+ (R05233, EC 1.1.1.1). Catalysed by acetaldehyde dehydrogenase / alcohol dehydrogenase: adhE (LLS04_01520).
- cis-3-Chloro-2-propene-1-ol => cis-3-Chloroallyl aldehyde. cis-3-Chloro-2-propene-1-ol + NAD+ <=> cis-3-Chloroallyl aldehyde + NADH + H+ (R05234, EC 1.1.1.1). Catalysed by acetaldehyde dehydrogenase / alcohol dehydrogenase: adhE.

Name of this pathway: Chloroalkane and chloroalkene degradation - Erysipelothrix enhydrae
KEGG pathway eeh00625
Class: Metabolism > Xenobiotics biodegradation and metabolism
